Pathway: Pinene, camphor and geraniol degradation - Halomonas halophila
KEGG pathway hhao00907
Organism: Halomonas halophila (Prokaryotes > Bacteria > other Gammaproteobacteria > Halomonas)
Derived from the reference map by orthology, which does not show that the pathway is active here.
Class: Metabolism > Metabolism of terpenoids and polyketides

Reactions:
3-Hydroxy-3-(4-methylpent-3-en-1-yl)glutaryl-CoA => 7-Methyl-3-oxo-6-octenoyl-CoA. 3-Hydroxy-3-(4-methylpent-3-en-1-yl)glutaryl-CoA <=> 7-Methyl-3-oxo-6-octenoyl-CoA + Acetate (R08090, EC 4.1.3.4). Catalysed by hydroxymethylglutaryl-CoA lyase: QWG60_01020, QWG60_10030.
7-Methyl-3-oxo-6-octenoyl-CoA => 5-Methylhex-4-enoyl-CoA. 7-Methyl-3-oxo-6-octenoyl-CoA + CoA <=> 5-Methylhex-4-enoyl-CoA + Acetyl-CoA (R08091, EC 2.3.1.16). Catalysed by acetyl-CoA acyltransferase: fadA (QWG60_12320).
(2E)-5-Methylhexa-2,4-dienoyl-CoA => 3-Hydroxy-5-methylhex-4-enoyl-CoA. (2E)-5-Methylhexa-2,4-dienoyl-CoA + H2O <=> 3-Hydroxy-5-methylhex-4-enoyl-CoA (R08093, EC 4.2.1.17). Catalysed by 3-hydroxyacyl-CoA dehydrogenase / enoyl-CoA hydratase / 3-hydroxybutyryl-CoA epimerase / enoyl-CoA isomerase: fadB (QWG60_12325).
3-Hydroxy-5-methylhex-4-enoyl-CoA => 5-Methyl-3-oxo-4-hexenoyl-CoA. 3-Hydroxy-5-methylhex-4-enoyl-CoA + NAD+ <=> 5-Methyl-3-oxo-4-hexenoyl-CoA + NADH + H+ (R08094, EC 1.1.1.35). Catalysed by 3-hydroxyacyl-CoA dehydrogenase / enoyl-CoA hydratase / 3-hydroxybutyryl-CoA epimerase / enoyl-CoA isomerase: fadB.
5-Methyl-3-oxo-4-hexenoyl-CoA => 3-Methylcrotonyl-CoA. 5-Methyl-3-oxo-4-hexenoyl-CoA + CoA <=> 3-Methylcrotonyl-CoA + Acetyl-CoA (R08095, EC 2.3.1.16). Catalysed by acetyl-CoA acyltransferase: fadA.
cis-2-Methyl-5-isopropylhexa-2,5-dienoyl-CoA => 3-Hydroxy-2,6-dimethyl-5-methylene-heptanoyl-CoA. cis-2-Methyl-5-isopropylhexa-2,5-dienoyl-CoA + H2O <=> 3-Hydroxy-2,6-dimethyl-5-methylene-heptanoyl-CoA (R06411, EC 4.2.1.17). Catalysed by 3-hydroxyacyl-CoA dehydrogenase / enoyl-CoA hydratase / 3-hydroxybutyryl-CoA epimerase / enoyl-CoA isomerase: fadB.
trans-2-Methyl-5-isopropylhexa-2,5-dienoyl-CoA => 3-Hydroxy-2,6-dimethyl-5-methylene-heptanoyl-CoA. trans-2-Methyl-5-isopropylhexa-2,5-dienoyl-CoA + H2O <=> 3-Hydroxy-2,6-dimethyl-5-methylene-heptanoyl-CoA (R06412, EC 4.2.1.17). Catalysed by 3-hydroxyacyl-CoA dehydrogenase / enoyl-CoA hydratase / 3-hydroxybutyryl-CoA epimerase / enoyl-CoA isomerase: fadB.
